Organism: Aspergillus tubingensis CBS 134.48. Proteins placed by automatic annotation (unreviewed entries).

Other members. Genes: ASPTUDRAFT_898224 (A0A1L9MRZ6), ASPTUDRAFT_47539 (A0A1L9MTS3), ASPTUDRAFT_29770 (A0A1L9N389), ASPTUDRAFT_121163 (A0A1L9N5C8), ASPTUDRAFT_120346 (A0A1L9N8K8), ASPTUDRAFT_40602 (A0A1L9NDX9), ASPTUDRAFT_51463 (A0A1L9NEY0), ASPTUDRAFT_136875 (A0A1L9NF06), ASPTUDRAFT_186491 (A0A1L9NN04)

Pathway: L-arabinan degradation (glycan metabolism) in Aspergillus tubingensis CBS 134.48.
